Coenzyme A biosynthesis in Ferrimonas aestuarii

Class: Cofactor biosynthesis. Proteins placed by automatic annotation (unreviewed entries).

Sub-pathway: CoA from (R)-pantothenate
Step 1 of 5: pantothenate kinase (EC 2.7.1.33). Genes: coaA (FCL42_20815, A0A4U1BET0)
  (R)-pantothenate + ATP = (R)-4'-phosphopantothenate + ADP + H(+) [RHEA:16373]
Step 3 of 5: phosphopantothenoylcysteine decarboxylase (EC 4.1.1.36); phosphopantothenate--cysteine ligase (CTP) (EC 6.3.2.5). Genes: coaBC (FCL42_08790, A0A4V5NWC2)
  N-[(R)-4-phosphopantothenoyl]-L-cysteine + H(+) = (R)-4'-phosphopantetheine + CO2 [RHEA:16793]
  (R)-4'-phosphopantothenate + L-cysteine + CTP = N-[(R)-4-phosphopantothenoyl]-L-cysteine + CMP + diphosphate + H(+) [RHEA:19397]
Step 4 of 5: pantetheine-phosphate adenylyltransferase (EC 2.7.7.3). Genes: coaD (FCL42_08760, A0A4U1BQN1)
  (R)-4'-phosphopantetheine + ATP + H(+) = 3'-dephospho-CoA + diphosphate [RHEA:19801]
Step 5 of 5: dephospho-CoA kinase (EC 2.7.1.24). Genes: coaE (FCL42_14150, A0A4U1BNU2)
  3'-dephospho-CoA + ATP = ADP + CoA + H(+) [RHEA:18245]
